A KEGG organism pathway
Organism: Budorcas taxicolor (takin) (Eukaryotes > Animals > Mammals > Artiodactyla)
The steps and any description are KEGG's general ones. This genome's genes are matched to them by orthology.

[Interactions and regulation (reference wiring, genes placed by orthology)]
  Prostaglandin I2 activates ADRB1 group (ADRB1, ADRB2, DRD1, DRD5, ADORA2A, HTR4, HTR6, PTGER2, ADCYAP1R1, VIPR2, CRHR1, CRHR2, LHCGR, TSHR, MC2R, GLP1R, GPR119, FSHR, GIPR, NPR1).
  ADRB1 group activates GNAS/128058829 [GNAS].
  GNAS/128058829 [GNAS] activates ADCY1 group (ADCY1, ADCY2, ADCY3, ADCY4, ADCY5, ADCY6, ADCY7, ADCY8, ADCY9).
  ADCY1 group activates 3',5'-Cyclic AMP.
  3',5'-Cyclic AMP activates HCN2/HCN4, CNGA1 group (CNGA1, CNGA2, CNGA3, CNGA4, CNGB1, CNGB3), RAPGEF3/RAPGEF4, PRKACB/PRKACA and POPDC1/POPDC2/POPDC3.
  RAPGEF3/RAPGEF4 activates RRAS/RRAS2, MAPK8/MAPK10/MAPK9 and RAP1A/RAP1B/128061218 [RAP1A].
  RRAS/RRAS2 activates PLD1/PLD2 and PLCE1.
  PLCE1 activates Diacylglycerol and D-myo-Inositol 1,4,5-trisphosphate.
  PLD1/PLD2 activates Phosphatidate.
  RAP1A/RAP1B/128061218 [RAP1A] activates PLCE1, TIAM1, VAV3/VAV1/VAV2, ARAP3, AFDN, PIK3CB group (PIK3CB, PIK3CD, PIK3CA, PIK3R3, PIK3R2, PIK3R1), BRAF and RAF1.
  VAV3/VAV1/VAV2 activates RAC1/RAC2/RAC3.
  RAC1/RAC2/RAC3 activates PAK1.
  TIAM1 activates RAC1/RAC2/RAC3.
  ARAP3 inhibits RHOA.
  BRAF activates MAP2K1/MAP2K2 by phosphorylation.
  MAP2K1/MAP2K2 activates MAPK3/MAPK1 by phosphorylation.
  MAPK3/MAPK1 activates CREB1 group (CREB1, CREB3L4, CREB3L2, CREB3L3, CREB3, CREB3L1, CREB5, 128071103 [CREB1]) by phosphorylation.
  CREB1 group induces expression of BDNF, FOS and JUN.
  RAF1 activates MAP2K1/MAP2K2 by phosphorylation.
  PIK3CB group indirectly activates AKT3/AKT2/AKT1.
  PRKACB/PRKACA activates SOX9 and ORAI1.
  PRKACB/PRKACA inhibits BAD, RHOA, NFATC1, GLI3 and RAF1 by phosphorylation.
  PRKACB/PRKACA activates PPP1R1B, the complex of CREBBP/EP300 + CREB1 group, the complex of NFKB1/RELA + NFKBIA, PPARA, RYR2, GRIN1 group (GRIN1, GRIN2A, GRIN2B, GRIN2C, GRIN2D, GRIN3A, GRIN3B), GRIA1 group (GRIA1, GRIA2, GRIA3, GRIA4), CFTR, FXYD1, SLC9A1, ATP2B1 group (ATP2B1, ATP2B2, ATP2B4, ATP2B3, 128061892 [ATP2B]), CACNA1C group (CACNA1C, CACNA1D, CACNA1F, CACNA1S), PDE3A group (PDE3A, PDE3B, PDE4B, PDE4C, PDE4A, PDE4D, PDE10A), LIPE and TNNI3 by phosphorylation.
  PPP1R1B inhibits PPP1CB/PPP1CC/PPP1CA.
  PPP1CB/PPP1CC/PPP1CA inhibits CREB1 group.
  GLI3 induces expression of GLI1, PTCH1 and HHIP.
  NFATC1 induces expression of F2R.
  PPARA induces expression of ACOX3/ACOX1.
  SOX9 induces expression of AMH.
  RHOA activates ROCK1/ROCK2.
  ROCK1/ROCK2 inhibits PPP1R12A by phosphorylation.
  PPP1R12A inhibits MYL9 by dephosphorylation.
  FXYD1 binds ATP1A1 group (ATP1A1, ATP1A3, ATP1B3, ATP1B1, ATP1B2, ATP1B4, 128044333 [ATP1A], 128044334 [ATP1A]).
  POPDC1/POPDC2/POPDC3 binds KCNK2.
  Oleoylethanolamide activates ADRB1 group.
  L-Adrenaline activates ADRB1 group and ADRB2 group (ADRB2, HTR1D, HTR1B, HTR1E, HTR1F, HTR1A, CHRM1, CHRM2, DRD2, GABBR2, GABBR1, ADORA1, EDNRA, NPY1R, SSTR1, SSTR2, SSTR5, HCAR1, HCAR2, SUCNR1, PTGER3, OXTR, GHSR, 128064139 [FFAR2]).
  ADRB2 group activates GNAI3/GNAI1/GNAI2.
  GNAI3/GNAI1/GNAI2 inhibits ADCY1 group.
  VIP activates ADRB1 group.
  GCG activates ADRB1 group.
  GPHA2/GPHB5 activates ADRB1 group.
  L-Noradrenaline activates ADRB1 group and ADRB2 group.
  CGA/TSHB activates ADRB1 group.
  GIP activates ADRB1 group.
  NPPA activates ADRB1 group.
  CRH activates ADRB1 group.
  CGA/FSHB activates ADRB1 group.
  ADCYAP1 activates ADRB1 group.
  POMC activates ADRB1 group.
  CGA/LHB activates ADRB1 group.
  Serotonin activates ADRB1 group and ADRB2 group.
  HCO3- activates ADCY10/128056822 [ADCY10].
  ADCY10/128056822 [ADCY10] activates 3',5'-Cyclic AMP.
  Calcium cation activates ADCY10/128056822 [ADCY10].
  Dopamine activates ADRB1 group and ADRB2 group.
  3-Hydroxyoctanoate activates ADRB2 group.
  4-Aminobutanoate activates ADRB2 group.
  EDN1/EDN2/EDN3 activates ADRB2 group.
  (S)-Lactate activates ADRB2 group.
  SST activates ADRB2 group.
  Adenosine activates ADRB1 group and ADRB2 group.
  Acetylcholine activates ADRB2 group.
  (R)-3-Hydroxybutanoate activates ADRB2 group.
  Succinate activates ADRB2 group.
  Prostaglandin E2 activates ADRB1 group and ADRB2 group.
  NPY activates ADRB2 group.
  GHRL activates ADRB2 group.
  OXT activates ADRB2 group.
  Calcium cation activates CALML4 group (CALML4, CALM1, CALM2, CALML6, CALM3, 128058230 [CALM]).
  CALML4 group activates ADCY1 group.
  CAMK2B group (CAMK2B, CAMK2G, CAMK2D, CAMK2A, CAMK4) inhibits ADCY1 group.
  CAMK2B group inhibits PDE3A group by phosphorylation.
  NFKB1/RELA induces expression of AMH.

[Genes]
  HTR1D (128043399): 5-hydroxytryptamine receptor 1D [K04153]
  RAF1 (128043403): RAF proto-oncogene serine/threonine-protein kinase isoform X1 [K04366; EC 2.7.11.1]
  RAC1 (128043471): ras-related C3 botulinum toxin substrate 1 [K04392]
  SSTR5 (128043489): somatostatin receptor type 5 [K04221]
  ADCY9 (128043555): adenylate cyclase type 9 [K08049; EC 4.6.1.1]
  RAPGEF4 (128043585): rap guanine nucleotide exchange factor 4 [K04351]
  CREBBP (128043638): CREB-binding protein isoform X1 [K04498; EC 2.3.1.48]
  GCG (128043800): pro-glucagon [K05259]
  ATP2A1 (128043941): sarcoplasmic/endoplasmic reticulum calcium ATPase 1 [K05853; EC 7.2.2.10]
  MAPK3 (128043958): mitogen-activated protein kinase 3 [K04371; EC 2.7.11.24]
  128044333: sodium\/potassium-transporting ATPase subunit alpha-2 [K01539; EC 7.2.2.13]
  128044334: sodium\/potassium-transporting ATPase subunit alpha-4 [K01539; EC 7.2.2.13]
  GNAI3 (128044413): guanine nucleotide-binding protein G(i) subunit alpha-3 [K04630]
  NPR1 (128044424): atrial natriuretic peptide receptor 1 [K12323; EC 4.6.1.2]
  JUN (128044447): transcription factor Jun [K04448]
  RAP1A (128044450): ras-related protein Rap-1A [K04353]
  PRKACB (128044465): cAMP-dependent protein kinase catalytic subunit beta [K04345; EC 2.7.11.11]
  PIK3R3 (128044474): phosphatidylinositol 3-kinase regulatory subunit gamma [K02649]
  RHOA (128044567): transforming protein RhoA [K04513]
  PTGER3 (128044674): prostaglandin E2 receptor EP3 subtype isoform X1 [K04260]
  VAV3 (128044678): guanine nucleotide exchange factor VAV3 [K05730]
  CREB3L4 (128044759): cyclic AMP-responsive element-binding protein 3-like protein 4 [K09048]
  ATP1A1 (128044903): sodium/potassium-transporting ATPase subunit alpha-1 [K01539; EC 7.2.2.13]
  ADCY10 (128045268): adenylate cyclase type 10 [K11265; EC 4.6.1.1]
  EDN2 (128045418): endothelin-2 [K16367]
  TSHB (128045676): thyrotropin subunit beta [K05251]
  PDE4B (128045772): cAMP-specific 3',5'-cyclic phosphodiesterase 4B [K13293; EC 3.1.4.53]
  PIK3CB (128045803): phosphatidylinositol 4,5-bisphosphate 3-kinase catalytic subunit beta isoform [K00922; EC 2.7.1.153]
  CRHR2 (128046379): corticotropin-releasing factor receptor 2 [K04579]
  GNAI1 (128046449): guanine nucleotide-binding protein G(i) subunit alpha-1 [K04630]
  GLI3 (128046498): transcriptional activator GLI3 [K06230]
  PLD1 (128046524): phospholipase D1 [K01115; EC 3.1.4.4]
  CREB3L2 (128046532): cyclic AMP-responsive element-binding protein 3-like protein 2 [K09048]
  VIPR2 (128046579): vasoactive intestinal polypeptide receptor 2 [K04590]
  CREB5 (128046584): cyclic AMP-responsive element-binding protein 5 isoform X1 [K09047]
  ADCYAP1R1 (128046677): pituitary adenylate cyclase-activating polypeptide type I receptor [K04587]
  ADCY1 (128046764): adenylate cyclase type 1 [K08041; EC 4.6.1.1]
  CFTR (128046774): cystic fibrosis transmembrane conductance regulator [K05031; EC 5.6.1.6]
  CHRM2 (128046777): muscarinic acetylcholine receptor M2 [K04130]
  NPY (128046967): pro-neuropeptide Y [K05232]
  BRAF (128046969): serine/threonine-protein kinase B-raf isoform X1 [K04365; EC 2.7.11.1]
  CAMK2B (128047085): calcium/calmodulin-dependent protein kinase type II subunit beta isoform X1 [K04515; EC 2.7.11.17]
  MAPK8 (128047244): mitogen-activated protein kinase 8 isoform X1 [K04440; EC 2.7.11.24]
  ADCY6 (128047362): adenylate cyclase type 6 isoform X1 [K08046; EC 4.6.1.1]
  PPP1R12A (128047405): protein phosphatase 1 regulatory subunit 12A [K06270]
  RAP1B (128047462): ras-related protein Rap-1b [K07836]
  TIAM1 (128047488): rho guanine nucleotide exchange factor TIAM1 [K05731]
  EP300 (128047516): histone acetyltransferase p300 [K04498; EC 2.3.1.48]
  PPARA (128047601): peroxisome proliferator-activated receptor alpha [K07294]
  CAMK2G (128047602): calcium/calmodulin-dependent protein kinase type II subunit gamma isoform X1 [K04515; EC 2.7.11.17]
  RAC2 (128047644): ras-related C3 botulinum toxin substrate 2 [K07860]
  ATP1B3 (128047663): sodium/potassium-transporting ATPase subunit beta-3 [K01540]
  GRIN2B (128047858): glutamate receptor ionotropic, NMDA 2B [K05210]
  PDE3A (128047997): cGMP-inhibited 3',5'-cyclic phosphodiesterase 3A [K19021; EC 3.1.4.17]
  GLI1 (128048017): zinc finger protein GLI1 [K16797]
  RYR2 (128048064): ryanodine receptor 2 [K04962]
  ATP2B1 (128048310): plasma membrane calcium-transporting ATPase 1 [K05850; EC 7.2.2.10]
  CACNA1C (128048945): voltage-dependent L-type calcium channel subunit alpha-1C [K04850]
  RAPGEF3 (128049033): rap guanine nucleotide exchange factor 3 [K08014]
  NFKB1 (128049417): nuclear factor NF-kappa-B p105 subunit isoform X1 [K02580]
  ACOX3 (128049427): peroxisomal acyl-coenzyme A oxidase 3 isoform X1 [K00232; EC 1.3.3.6]
  MAPK10 (128049619): mitogen-activated protein kinase 10 [K04440; EC 2.7.11.24]
  CAMK2D (128049625): calcium/calmodulin-dependent protein kinase type II subunit delta isoform X1 [K04515; EC 2.7.11.17]
  CNGA1 (128049935): cGMP-gated cation channel alpha-1 [K04948]
  DRD5 (128049943): D(1B) dopamine receptor [K05840]
  NPY1R (128049951): neuropeptide Y receptor type 1 [K04204]
  PRKACA (128050339): cAMP-dependent protein kinase catalytic subunit alpha [K04345; EC 2.7.11.11]
  HCN2 (128050350): potassium/sodium hyperpolarization-activated cyclic nucleotide-gated channel 2 [K04955]
  PDE4C (128050356): cAMP-specific 3',5'-cyclic phosphodiesterase 4C isoform X1 [K13293; EC 3.1.4.53]
  GRIA1 (128050386): glutamate receptor 1 [K05197]
  CAMK2A (128050399): calcium/calmodulin-dependent protein kinase type II subunit alpha [K04515; EC 2.7.11.17]
  ARAP3 (128050452): arf-GAP with Rho-GAP domain, ANK repeat and PH domain-containing protein 3 [K12490]
  PIK3R2 (128050540): phosphatidylinositol 3-kinase regulatory subunit beta [K02649]
  MAP2K2 (128050664): dual specificity mitogen-activated protein kinase kinase 2 [K04369; EC 2.7.12.2]
  VAV1 (128050828): proto-oncogene vav [K05730]
  ADRB2 (128050904): beta-2 adrenergic receptor [K04142]
  HTR4 (128051051): 5-hydroxytryptamine receptor 4 [K04160]
  GRIN3B (128051405): glutamate receptor ionotropic, NMDA 3B [K05214]
  MAPK9 (128051495): mitogen-activated protein kinase 9 isoform X1 [K04440; EC 2.7.11.24]
  CAMK4 (128051498): calcium/calmodulin-dependent protein kinase type IV [K05869; EC 2.7.11.17]
  CREB3L3 (128051508): cyclic AMP-responsive element-binding protein 3-like protein 3 [K09048]
  PDE4A (128051575): cAMP-specific 3',5'-cyclic phosphodiesterase 4A isoform X1 [K13293; EC 3.1.4.53]
  AMH (128051626): muellerian-inhibiting factor [K04665]
  CACNA1D (128052044): voltage-dependent L-type calcium channel subunit alpha-1D [K04851]
  GRIN3A (128052107): glutamate receptor ionotropic, NMDA 3A [K05213]
  CREB3 (128052214): cyclic AMP-responsive element-binding protein 3 isoform X1 [K09048]
  GABBR2 (128052265): gamma-aminobutyric acid type B receptor subunit 2 [K04615]
  PTCH1 (128052308): protein patched homolog 1 [K06225]
  SUCNR1 (128053043): succinate receptor 1 [K10042]
  POPDC3 (128053254): popeye domain-containing protein 3 [K26207]
  PDE10A (128053353): cAMP and cAMP-inhibited cGMP 3',5'-cyclic phosphodiesterase 10A [K18438; EC 3.1.4.17, 3.1.4.35]
  AFDN (128053365): afadin isoform X1 [K05702]
  HTR1B (128053456): 5-hydroxytryptamine receptor 1B [K04153]
  HTR1E (128053486): 5-hydroxytryptamine receptor 1E [K04153]
  CGA (128053493): glycoprotein hormones alpha chain [K08522]
  OXTR (128053518): oxytocin receptor [K04229]
  VIP (128053520): VIP peptides [K05264]
  POPDC1 (128053563): blood vessel epicardial substance [K21108]
  CALML4 (128053757): calmodulin-like protein 4 isoform X1 [K02183]
  ADCY4 (128053854): adenylate cyclase type 4 isoform X1 [K08044; EC 4.6.1.1]
  FOS (128053951): protein c-Fos [K04379]
  HTR1F (128054042): 5-hydroxytryptamine receptor 1F [K04153]
  MAP2K1 (128054045): dual specificity mitogen-activated protein kinase kinase 1 [K04368; EC 2.7.12.2]
  F2R (128054190): proteinase-activated receptor 1 [K03914]
  CALM1 (128054267): calmodulin-1 [K02183]
  HCN4 (128054349): potassium/sodium hyperpolarization-activated cyclic nucleotide-gated channel 4 [K04957]
  TSHR (128054418): thyrotropin receptor [K04249]
  DRD1 (128054518): D(1A) dopamine receptor [K04144]
  GHRL (128054531): appetite-regulating hormone [K05254]
  PTGER2 (128054611): prostaglandin E2 receptor EP2 subtype [K04259]
  GPHB5 (128054855): glycoprotein hormone beta-5 [K25484]
  GRIN1 (128055110): glutamate receptor ionotropic, NMDA 1 [K05208]
  PPP1CB (128055125): serine/threonine-protein phosphatase PP1-beta catalytic subunit [K06269; EC 3.1.3.16]
  ROCK2 (128055373): rho-associated protein kinase 2 [K17388; EC 2.7.11.39]
  VAV2 (128055501): guanine nucleotide exchange factor VAV2 [K05730]
  GABBR1 (128055872): gamma-aminobutyric acid type B receptor subunit 1 [K04615]
  GHSR (128056061): growth hormone secretagogue receptor type 1 [K04284]
  SST (128056109): somatostatin [K05237]
  EDN1 (128056360): endothelin-1 isoform X1 [K16366]
  GLP1R (128056361): glucagon-like peptide 1 receptor [K04581]
  FSHR (128056390): follicle-stimulating hormone receptor [K04247]
  LHCGR (128056500): lutropin-choriogonadotropic hormone receptor [K04248]
  ATP2B2 (128056529): plasma membrane calcium-transporting ATPase 2 [K05850; EC 7.2.2.10]
  POMC (128056566): pro-opiomelanocortin [K05228]
  CNGA3 (128056596): cyclic nucleotide-gated cation channel alpha-3 [K04950]
  CALM2 (128056684): calmodulin-2 [K02183]
  128056822: adenylate cyclase type 10-like [K11265; EC 4.6.1.1]
  ADCY3 (128056879): adenylate cyclase type 3 [K08043; EC 4.6.1.1]
  GNAI2 (128057155): guanine nucleotide-binding protein G(i) subunit alpha-2 [K04630]
  POPDC2 (128057390): popeye domain-containing protein 2 isoform X1 [K26206]
  128057493: ATP-binding cassette, subfamily C (CFTR/MRP), member 4 [K05673]
  128057513: ATP-binding cassette, subfamily C (CFTR/MRP), member 4 [K05673]
  128057588: ATP-binding cassette, subfamily C (CFTR/MRP), member 4 [K05673]
  128057589: ATP-binding cassette, subfamily C (CFTR/MRP), member 4 [K05673]
  128057590: ATP-binding cassette, subfamily C (CFTR/MRP), member 4 [K05673]
  128057591: ATP-binding cassette, subfamily C (CFTR/MRP), member 4 [K05673]
  128057592: ATP-binding cassette, subfamily C (CFTR/MRP), member 4 [K05673]
  128057593: ATP-binding cassette, subfamily C (CFTR/MRP), member 4 [K05673]
  128057631: ATP-binding cassette, subfamily C (CFTR/MRP), member 4 [K05673]
  128057632: ATP-binding cassette, subfamily C (CFTR/MRP), member 4 [K05673]
  128057633: ATP-binding cassette, subfamily C (CFTR/MRP), member 4 [K05673]
  128057705: ATP-binding cassette, subfamily C (CFTR/MRP), member 4 [K05673]
  ABCC4 (128057811): ATP-binding cassette sub-family C member 4 isoform X1 [K05673]
  128058230: calmodulin-like [K02183]
  GNAS (128058250): guanine nucleotide-binding protein G(s) subunit alpha isoforms XLas [K04632]
  MYL9 (128058295): myosin regulatory light polypeptide 9 [K12755]
  EDN3 (128058573): endothelin-3 [K05227]
  OXT (128058687): oxytocin-neurophysin 1 [K05243]
  128058829: guanine nucleotide-binding protein G(s) subunit alpha [K04632]
  ADCY8 (128059256): adenylate cyclase type 8 [K08048; EC 4.6.1.1]
  CNGB3 (128059561): cyclic nucleotide-gated cation channel beta-3 [K04953]
  CRH (128059599): corticoliberin [K05256]
  RRAS2 (128060054): ras-related protein R-Ras2 [K07830]
  GRIA4 (128060086): glutamate receptor 4 [K05200]
  PDE3B (128060218): cGMP-inhibited 3',5'-cyclic phosphodiesterase 3B [K13296; EC 3.1.4.17]
  BDNF (128060339): brain-derived neurotrophic factor [K04355]
  CREB3L1 (128060385): cyclic AMP-responsive element-binding protein 3-like protein 1 [K09048]
  DRD2 (128060490): D(2) dopamine receptor [K04145]
  FSHB (128060511): follitropin subunit beta [K05250]
  CNGA4 (128060953): cyclic nucleotide-gated cation channel alpha-4 [K04951]
  CACNA1S (128061188): voltage-dependent L-type calcium channel subunit alpha-1S isoform X1 [K04857]
  ATP1B1 (128061193): sodium/potassium-transporting ATPase subunit beta-1 [K01540]
  128061218: Ras-related protein Rap-1A [K04353]
  NPPA (128061259): natriuretic peptides A [K12334]
  CALML6 (128061269): LOW QUALITY PROTEIN: calmodulin-like protein 6 [K02183]
  CREB1 (128061475): cyclic AMP-responsive element-binding protein 1 isoform X1 [K05870]
  AKT3 (128061491): RAC-gamma serine/threonine-protein kinase [K04456; EC 2.7.11.1]
  ATP2B4 (128061581): plasma membrane calcium-transporting ATPase 4 [K05850; EC 7.2.2.10]
  KCNK2 (128061611): potassium channel subfamily K member 2 [K04913]
  ADORA1 (128061784): adenosine receptor A1 [K04265]
  PIK3CD (128061813): phosphatidylinositol 4,5-bisphosphate 3-kinase catalytic subunit delta isoform isoform X1 [K00922; EC 2.7.1.153]
  128061892: plasma membrane calcium-transporting ATPase 4-like [K05850; EC 7.2.2.10]
  GRIA2 (128062005): glutamate receptor 2 [K05198]
  ATP2A2 (128062068): sarcoplasmic/endoplasmic reticulum calcium ATPase 2 isoform X1 [K05853; EC 7.2.2.10]
  MAPK1 (128062160): mitogen-activated protein kinase 1 [K04371; EC 2.7.11.24]
  PPP1CC (128062181): serine/threonine-protein phosphatase PP1-gamma catalytic subunit [K06269; EC 3.1.3.16]
  ORAI1 (128062284): calcium release-activated calcium channel protein 1 [K16056]
  EDNRA (128062357): endothelin-1 receptor [K04197]
  HHIP (128062390): hedgehog-interacting protein [K06231]
  ADORA2A (128062418): adenosine receptor A2a [K04266]
  HCAR2 (128062552): hydroxycarboxylic acid receptor 2 [K08402]
  HCAR1 (128062615): hydroxycarboxylic acid receptor 1 [K08401]
  FXYD1 (128063034): phospholemman isoform X1 [K13360]
  RRAS (128063078): ras-related protein R-Ras [K07829]
  LIPE (128063156): hormone-sensitive lipase isoform X1 [K07188; EC 3.1.1.79]
  ADCY7 (128063240): adenylate cyclase type 7 [K08047; EC 4.6.1.1]
  TNNI3 (128063310): troponin I, cardiac muscle [K12044]
  GRIN2D (128063420): glutamate receptor ionotropic, NMDA 2D [K05212]
  CNGB1 (128063465): cyclic nucleotide-gated cation channel beta-1 [K04952]
  SLC9A1 (128063641): sodium/hydrogen exchanger 1 isoform X1 [K05742]
  LHB (128063719): lutropin subunit beta [K08521]
  GIPR (128063733): gastric inhibitory polypeptide receptor [K04580]
  CALM3 (128063810): calmodulin-3 [K02183]
  AKT2 (128063870): RAC-beta serine/threonine-protein kinase [K04456; EC 2.7.11.1]
  ATP1A3 (128063966): sodium/potassium-transporting ATPase subunit alpha-3 [K01539; EC 7.2.2.13]
  128064139: free fatty acid receptor 2 [K04328]
  ACOX1 (128064542): peroxisomal acyl-coenzyme A oxidase 1 isoform X1 [K00232; EC 1.3.3.6]
  PLD2 (128064731): phospholipase D2 isoform X1 [K01115; EC 3.1.4.4]
  ATP1B2 (128065125): sodium/potassium-transporting ATPase subunit beta-2 [K01540]
  GRIN2C (128065196): glutamate receptor ionotropic, NMDA 2C [K05211]
  SSTR2 (128065401): somatostatin receptor type 2 [K04218]
  GIP (128065432): gastric inhibitory polypeptide [K05258]
  CRHR1 (128065457): corticotropin-releasing factor receptor 1 [K04578]
  PPP1R1B (128065484): protein phosphatase 1 regulatory subunit 1B [K15494]
  SOX9 (128065487): transcription factor SOX-9 [K18435]
  ATP2A3 (128065652): sarcoplasmic/endoplasmic reticulum calcium ATPase 3 [K05853; EC 7.2.2.10]
  RAC3 (128065663): ras-related C3 botulinum toxin substrate 3 [K07861]
  ADCY2 (128066123): adenylate cyclase type 2 [K08042; EC 4.6.1.1]
  PDE4D (128066163): cAMP-specific 3',5'-cyclic phosphodiesterase 4D isoform X1 [K13293; EC 3.1.4.53]
  HTR1A (128066205): 5-hydroxytryptamine receptor 1A [K04153]
  PIK3R1 (128066235): phosphatidylinositol 3-kinase regulatory subunit alpha [K02649]
  NFKBIA (128066643): NF-kappa-B inhibitor alpha [K04734]
  SSTR1 (128066943): somatostatin receptor type 1 [K04217]
  AKT1 (128067048): RAC-alpha serine/threonine-protein kinase [K04456; EC 2.7.11.1]
  NFATC1 (128067290): nuclear factor of activated T-cells, cytoplasmic 1 isoform X1 [K04446]
  ROCK1 (128067328): rho-associated protein kinase 1 [K04514; EC 2.7.11.39]
  ADCY5 (128067499): adenylate cyclase type 5 [K08045; EC 4.6.1.1]
  ADCYAP1 (128067565): pituitary adenylate cyclase-activating polypeptide [K05262]
  MC2R (128067568): adrenocorticotropic hormone receptor [K04200]
  PLCE1 (128067818): 1-phosphatidylinositol 4,5-bisphosphate phosphodiesterase epsilon-1 [K05860; EC 3.1.4.11]
  HTR6 (128067942): 5-hydroxytryptamine receptor 6 [K04162]
  ADRB1 (128067997): beta-1 adrenergic receptor [K04141]
  PAK1 (128068496): serine/threonine-protein kinase PAK 1 [K04409; EC 2.7.11.1]
  PPP1CA (128068503): serine/threonine-protein phosphatase PP1-alpha catalytic subunit [K06269; EC 3.1.3.16]
  RELA (128068546): transcription factor p65 [K04735]
  PIK3CA (128068699): phosphatidylinositol 4,5-bisphosphate 3-kinase catalytic subunit alpha isoform [K00922; EC 2.7.1.153]
  BAD (128068977): bcl2-associated agonist of cell death [K02158]
  CHRM1 (128068993): muscarinic acetylcholine receptor M1 [K04129]
  GPHA2 (128069261): glycoprotein hormone alpha-2 [K25483]
  ATP2B3 (128069702): plasma membrane calcium-transporting ATPase 3 [K05850; EC 7.2.2.10]
  GRIA3 (128069759): glutamate receptor 3 [K05199]
  ATP1B4 (128069887): protein ATP1B4 isoform X1 [K01540]
  CACNA1F (128070004): voltage-dependent L-type calcium channel subunit alpha-1F [K04853]
  CNGA2 (128070039): cyclic nucleotide-gated olfactory channel [K04949]
  GPR119 (128070610): glucose-dependent insulinotropic receptor [K08424]
  GRIN2A (128071087): glutamate receptor ionotropic, NMDA 2A [K05209]
  128071103: cyclic AMP-responsive element-binding protein 1 [K05870]
  128071129: ATP-binding cassette, subfamily C (CFTR/MRP), member 4 [K05673]

[Compounds on the reference map, across all species]
AMP; Succinate; Calcium cation; H+; Diacylglycerol; (S)-Lactate; Adenosine; Potassium cation; HCO3-; 4-Aminobutanoate; Phosphatidate; L-Noradrenaline; 3',5'-Cyclic AMP; Prostaglandin E2; Cl-; Serotonin; L-Adrenaline; (R)-3-Hydroxybutanoate; D-myo-Inositol 1,4,5-trisphosphate; Prostaglandin I2; Sodium cation; Acetylcholine; Dopamine; Oleoylethanolamide; 3-Hydroxyoctanoate

Name of this pathway: cAMP signaling pathway - Budorcas taxicolor (takin)
KEGG pathway btax04024
Class: Environmental Information Processing > Signal transduction

cAMP is one of the most common and universal second messengers, and its formation is promoted by adenylyl cyclase (AC) activation after ligation of G protein-coupled receptors (GPCRs) by ligands including hormones, neurotransmitters, and other signaling molecules. cAMP regulates pivotal physiologic processes including metabolism, secretion, calcium homeostasis, muscle contraction, cell fate, and gene transcription. cAMP acts directly on three main targets: protein kinase A (PKA), the exchange protein activated by cAMP (Epac), and cyclic nucleotide-gated ion channels (CNGCs). PKA modulates, via phosphorylation, a number of cellular substrates, including transcription factors, ion channels, transporters, exchangers, intracellular Ca2+ -handling proteins, and the contractile machinery. Epac proteins function as guanine nucleotide exchange factors (GEFs) for both Rap1 and Rap2. Various effector proteins, including adaptor proteins implicated in modulation of the actin cytoskeleton, regulators of G proteins of the Rho family, and phospholipases, relay signaling downstream from Rap.

[Related pathways]
  Fatty acid degradation; Rap1 signaling pathway; Calcium signaling pathway; PI3K-Akt signaling pathway; Apoptosis; Cardiac muscle contraction; Hedgehog signaling pathway; Long-term potentiation; Olfactory transduction; Pancreatic secretion; Bile secretion
